Organism: Panicum hallii
Source: MapMan bin assignment (PLAZA 5.0)

Genes assigned to this bin (13):
Pahal.9G614800, Pahal.9G614700, Pahal.3G118200, Pahal.2G352300, Pahal.5G324000, Pahal.9G398700, Pahal.9G614900, Pahal.6G117700, Pahal.9G398600, Pahal.5G029300, Pahal.5G148400, Pahal.5G323200, Pahal.9G614600

MapMan bin: Redox homeostasis > glutathione-based redox regulation > glutathione S-transferase activities > class phi glutathione S-transferase
Identifier: 10.3.3.4
Parent bin: Redox homeostasis > glutathione-based redox regulation > glutathione S-transferase activities
